# Protein translocation > endoplasmic reticulum > co-translational insertion system > Sec61 subcomplex > subunit beta

Organism: Lupinus albus
Source: MapMan bin assignment (PLAZA 5.0)

Genes assigned to this bin (2):
- Lalb_Chr01g0021491
- Lalb_Chr07g0190351

Identifier: 23.3.1.3.2
Parent bin: Protein translocation > endoplasmic reticulum > co-translational insertion system > Sec61 subcomplex
